Tetrahydrofolate interconversion in Corynebacterium maris DSM 45190

Class: One-carbon metabolism. Proteins placed by automatic annotation (unreviewed entries).

Member: glycine hydroxymethyltransferase (EC 2.1.2.1). Genes: glyA (B841_04560, S5STB1)
  (6R)-5,10-methylene-5,6,7,8-tetrahydrofolate + glycine + H2O = (6S)-5,6,7,8-tetrahydrofolate + L-serine [RHEA:15481]
Member: methylenetetrahydrofolate reductase (NADH) (EC 1.5.1.54); methylenetetrahydrofolate reductase [NAD(P)H] (EC 1.5.1.20). Genes: B841_00785 (S5SZD8)
  (6S)-5-methyl-5,6,7,8-tetrahydrofolate + NAD(+) = (6R)-5,10-methylene-5,6,7,8-tetrahydrofolate + NADH + H(+) [RHEA:19821]
Member: formate--tetrahydrofolate ligase (EC 6.3.4.3). Genes: fhs (B841_06840, S5TIY1)
  (6S)-5,6,7,8-tetrahydrofolate + formate + ATP = (6R)-10-formyltetrahydrofolate + ADP + phosphate [RHEA:20221]
Member: methenyltetrahydrofolate cyclohydrolase (EC 3.5.4.9); methylenetetrahydrofolate dehydrogenase (NADP(+)) (EC 1.5.1.5). Genes: folD (B841_03065, S5TGS8)
  (6R)-5,10-methenyltetrahydrofolate + H2O = (6R)-10-formyltetrahydrofolate + H(+) [RHEA:23700]
  (6R)-5,10-methylene-5,6,7,8-tetrahydrofolate + NADP(+) = (6R)-5,10-methenyltetrahydrofolate + NADPH [RHEA:22812]
